One subsystem of EMBL GEMs Deinococcus reticulitermitis CGMCC 1 10218, a genome-scale metabolic model of Deinococcus reticulitermitis CGMCC 1 10218: 7 reactions and 7 genes.
The model file names no subsystems; reactions are grouped by the subsystem or pathway that their identifiers have in BiGG, VMH, KEGG or MetaCyc, so a group may be only a fragment of its pathway.

reaction | equation | compartment | EC | gene rule | PMID
L-alanine dehydrogenase | L-Alanine + H2O + NAD+ => H+ + NADH + Ammonium + Pyruvate | cytosol | 1.4.1.1 | WP_092262449.1 | -
Carboxyspermidine dehydrogenase | L-Aspartate 4-semialdehyde + H+ + NADPH + Putrescine => H2O + NADP+ + Carboxyspermidine | cytosol | 1.5.1.43 | WP_092262579.1 | -
Carboxynorspermidine decarboxylase | H+ + Carboxyspermidine => CO2 + Spermidine | cytosol | 4.1.1.96 | WP_092263169.1 | -
LL-diaminopimelate aminotransferase | LL-2,6-Diaminoheptanedioate + 2-Oxoglutarate => L-Glutamate + H+ + H2O + 2,3,4,5-Tetrahydrodipicolinate | cytosol | 2.6.1.83 | - | -
Ornithine transacetylase | N2-Acetyl-L-ornithine + L-Glutamate <=> N-Acetyl-L-glutamate + Ornithine | cytosol | 2.3.1.35 | WP_092262488.1 or WP_092263174.1 | -
Phenylacetate-CoA ligase (hydroxyphenylacetate) | ATP + CoA + 4-Hydroxyphenylacetate => AMP + Diphosphate + 4 Hydroxyphenylacetyl CoA C29H42N7O18P3S | cytosol | 6.2.1.- | WP_092264312.1 | -
PUTA3 | L-Glutamate 5-semialdehyde + H2O + NAD+ => L-Glutamate + 2 H+ + NADH | cytosol | 1.2.1.88 | WP_092264756.1 | -

Genes: WP_092262449.1, WP_092263169.1, WP_092262579.1, WP_092262488.1, WP_092263174.1, WP_092264312.1, WP_092264756.1

Subsystem: Amino Acid Metabolism